Propanoate degradation in Ephemeroptericola cinctiostellae

Class: Organic acid metabolism. Proteins placed by automatic annotation (unreviewed entries).

Member: aconitate hydratase (EC 4.2.1.3); 2-methylisocitrate dehydratase (EC 4.2.1.99). Genes: acnB (DTO96_101798, A0A345DCG9)
  citrate = D-threo-isocitrate [RHEA:10336]
  (2S,3R)-3-hydroxybutane-1,2,3-tricarboxylate = 2-methyl-cis-aconitate + H2O [RHEA:17941]
Member: methylisocitrate lyase (EC 4.1.3.30). Genes: prpB (DTO96_101976, A0A345DCZ2)
  (2S,3R)-3-hydroxybutane-1,2,3-tricarboxylate = pyruvate + succinate [RHEA:16809]
